Heme O biosynthesis in Cecembia lonarensis LW9

Class: Porphyrin-containing compound metabolism. Proteins placed by automatic annotation (unreviewed entries).

Sub-pathway: heme O from protoheme
Step 1 of 1: heme o synthase (EC 2.5.1.141). Genes: ctaB (B879_01206, K1L639)
  heme b + (2E,6E)-farnesyl diphosphate + H2O = Fe(II)-heme o + diphosphate [RHEA:28070]
